Pathway: Phenazine biosynthesis - Phenylobacterium sp. NIBR 498073
KEGG pathway phey00405
Organism: Phenylobacterium sp. NIBR 498073 (Prokaryotes > Bacteria > Alphaproteobacteria > Phenylobacterium)
Genes are placed on KEGG's reference pathway by orthology. The organism may not use every step.
Only part of this genome's gene assignments is listed here.
Class: Metabolism > Biosynthesis of other secondary metabolites

## Reactions
* Chorismate => Anthranilate. Chorismate + L-Glutamine <=> Anthranilate + Pyruvate + L-Glutamate (R00986, EC 4.1.3.27). Catalysed by anthranilate synthase component I: trpE (O4N75_13010).
